Protein homeostasis > protein quality control > mitochondrial Hsp70 chaperone system > chaperone (mtHsc70)
Hordeum vulgare, MapMan bin assignment (PLAZA 5.0)

Identifier: 19.1.3.1
Parent bin: Protein homeostasis > protein quality control > mitochondrial Hsp70 chaperone system

Genes assigned to this bin (3):
- Horvu_MOREX_3H01G440600
- Horvu_MOREX_4H01G542400
- Horvu_MOREX_5H01G428200
